Signaling by NTRKs

Organism: Rattus norvegicus
Source: Reactome R-RNO-166520; GO: neurotrophin TRK receptor signaling pathway (GO:0048011)

Inferred computationally, by protein orthology, from the curated human pathway; names of forms and residue numbers follow that pathway's proteins.

Part of: Signaling by Receptor Tyrosine Kinases
Contains the pathways:
- Expression and Processing of Neurotrophins
- Signaling by NTRK2 (TRKB)
- Signaling by NTRK1 (TRKA)
- Signaling by NTRK3 (TRKC)

Evidence (PubMed): 23254191, 11253356, 17686986, 12787574, 24034695, 11114882, 16062169, 19927149, 25619719, 10833508, 22367796, 12671646

Participating genes (sub-pathways included) (78): Ap2a1, Ap2a2, Ap2b1, Ap2m1, Ap2s1, Atf1, Bdnf, Braf, Chd4, Clta, Cltc, Creb1, Crk, Crkl, Dnal4, Dock3, Dusp3, Dusp4, Dusp6, Dusp7, Egr2, Frs2, Furin, Fyn, Grb2, Hras, Irs1, Irs2, Kidins220, Kras, Map2k1, Map2k2, Mapk1, Mapk11, Mapk14, Mapk3, Mapk7, Mapkapk2, Mapkapk3, Nab2, Ngf, Nras, Ntf3, Ntf4, Ntrk1, Ntrk2, Ntrk3, Pcsk5, Pcsk6, Pik3ca, Pik3cb, Pik3r1, Pik3r2, Plcg1, Ppp2ca, Ppp2cb, Ppp2r1a, Ppp2r1b, Ppp2r5d, Rac1, Ralgds, Rap1a, Rapgef1, Rhoa, Rps6ka1, Rps6ka2, Rps6ka3, Rps6ka5, Sgk1, Sh3gl2, Shc1, Shc2, Shc3, Sos1, Src, Srf, Vrk3, Ywhab